Dimethylallyl diphosphate biosynthesis in Melampsora larici-populina 98AG31

Class: Isoprenoid biosynthesis. Proteins placed by automatic annotation (unreviewed entries).

Sub-pathway: dimethylallyl diphosphate from isopentenyl diphosphate
Step 1 of 1: isopentenyl-diphosphate Delta-isomerase (EC 5.3.3.2). Genes: MELLADRAFT_71054 (F4RB38)
  isopentenyl diphosphate = dimethylallyl diphosphate [RHEA:23284]
